A KEGG organism pathway
Organism: Lelliottia amnigena (Prokaryotes > Bacteria > Enterobacteria > Lelliottia)
Projected from a reference pathway through KEGG orthologs, so not all of it need apply to this organism.

[Reaction sequence 1]
1) Phosphatidate => CDP-diacylglycerol. CTP + Phosphatidate <=> Diphosphate + CDP-diacylglycerol (R01799, EC 2.7.7.41). Catalysed by phosphatidate cytidylyltransferase: A8A57_04060, A8A57_17630.
2) CDP-diacylglycerol => Phosphatidylserine. CDP-diacylglycerol + L-Serine <=> CMP + Phosphatidylserine (R01800, EC 2.7.8.8). Catalysed by CDP-diacylglycerol---serine O-phosphatidyltransferase: pssA (A8A57_15835).
3) Phosphatidylserine => Phosphatidylethanolamine. Phosphatidylserine <=> Phosphatidylethanolamine + CO2 (R02055, EC 4.1.1.65). Catalysed by phosphatidylserine decarboxylase: A8A57_02005.

[Further reactions]
* 1,2-Diacyl-sn-glycerol => Phosphatidate. ATP + 1,2-Diacyl-sn-glycerol <=> ADP + Phosphatidate (R02240, EC 2.7.1.107). Catalysed by diacylglycerol kinase (ATP): A8A57_01455.
* Phosphatidylcholine => 1-Acyl-sn-glycero-3-phosphocholine. Phosphatidylcholine + H2O <=> 1-Acyl-sn-glycero-3-phosphocholine + Fatty acid (R01315, EC 3.1.1.4). Catalysed by phospholipase A1/A2: A8A57_20685.
* Phosphatidylcholine => 2-Acyl-sn-glycero-3-phosphocholine. Phosphatidylcholine + H2O <=> 2-Acyl-sn-glycero-3-phosphocholine + Fatty acid (R01316, EC 3.1.1.32). Catalysed by phospholipase A1/A2: A8A57_20685.
* sn-Glycero-3-phosphocholine => sn-Glycerol 3-phosphate + Choline. sn-Glycero-3-phosphocholine + H2O <=> Choline + sn-Glycerol 3-phosphate (R01030, EC 3.1.4.46). Catalysed by glycerophosphoryl diester phosphodiesterase: A8A57_14560, A8A57_20070.
* sn-Glycerol 3-phosphate <=> Glycerone phosphate. sn-Glycerol 3-phosphate + NAD+ <=> Glycerone phosphate + NADH + H+ (R00842, EC 1.1.1.94). Catalysed by glycerol-3-phosphate dehydrogenase (NAD(P)+): A8A57_00775.
* 1-Acyl-sn-glycerol 3-phosphate => Phosphatidate. Phosphatidate + CoA <=> 1-Acyl-sn-glycerol 3-phosphate + Acyl-CoA (R02241, EC 2.3.1.51). Catalysed by 1-acyl-sn-glycerol-3-phosphate acyltransferase: A8A57_17950.
* sn-Glycerol 3-phosphate <=> Glycerone phosphate. sn-Glycerol 3-phosphate + NADP+ <=> Glycerone phosphate + NADPH + H+ (R00844, EC 1.1.1.94). Catalysed by glycerol-3-phosphate dehydrogenase (NAD(P)+): A8A57_00775.
* sn-Glycerol 3-phosphate <=> Glycerone phosphate. sn-Glycerol 3-phosphate + FAD <=> Glycerone phosphate + FADH2 (R00848, EC 1.1.5.3). Catalysed by glycerol-3-phosphate dehydrogenase: A8A57_14570, A8A57_19955; glycerol-3-phosphate dehydrogenase subunit B: A8A57_14575; glycerol-3-phosphate dehydrogenase subunit C: A8A57_14580.
* sn-Glycerol 3-phosphate => 1-Acyl-sn-glycerol 3-phosphate. sn-Glycerol 3-phosphate + Acyl-CoA <=> 1-Acyl-sn-glycerol 3-phosphate + CoA (R00851, EC 2.3.1.15). Catalysed by glycerol-3-phosphate O-acyltransferase: A8A57_01450.
* sn-Glycerol 3-phosphate => 1-Acyl-sn-glycerol 3-phosphate. Acyl phosphate + sn-Glycerol 3-phosphate <=> 1-Acyl-sn-glycerol 3-phosphate + Orthophosphate (R12241, EC 2.3.1.275). Catalysed by acyl phosphate:glycerol-3-phosphate acyltransferase: A8A57_18155.
* Phosphatidylserine => 2-Acyl-sn-glycero-3-phosphoserine. Phosphatidylserine + H2O <=> 2-Acyl-sn-glycero-3-phosphoserine + Fatty acid (R04034, EC 3.1.1.32). Catalysed by phospholipase A1/A2: A8A57_20685.
* Phosphatidylethanolamine => 1-Acyl-sn-glycero-3-phosphoethanolamine. Phosphatidylethanolamine + H2O <=> 1-Acyl-sn-glycero-3-phosphoethanolamine + Fatty acid (R02053, EC 3.1.1.4). Catalysed by phospholipase A1/A2: A8A57_20685.
* sn-Glycero-3-phosphoethanolamine => Ethanolamine + sn-Glycerol 3-phosphate. sn-Glycero-3-phosphoethanolamine + H2O <=> Ethanolamine + sn-Glycerol 3-phosphate (R01470, EC 3.1.4.46). Catalysed by glycerophosphoryl diester phosphodiesterase: A8A57_14560, A8A57_20070.
* Phosphatidylethanolamine => 2-Acyl-sn-glycero-3-phosphoethanolamine. Phosphatidylethanolamine + H2O <=> 2-Acyl-sn-glycero-3-phosphoethanolamine + Fatty acid (R02054, EC 3.1.1.32). Catalysed by phospholipase A1/A2: A8A57_20685.
* 2-Acyl-sn-glycero-3-phosphoethanolamine => Phosphatidylethanolamine. Acyl-[acyl-carrier protein] + 2-Acyl-sn-glycero-3-phosphoethanolamine <=> Acyl-carrier protein + Phosphatidylethanolamine (R04864, EC 2.3.1.40). Catalysed by acyl-[acyl-carrier-protein]-phospholipid O-acyltransferase / long-chain-fatty-acid--[acyl-carrier-protein] ligase: A8A57_17005.
* CDP-diacylglycerol => Phosphatidate. CDP-diacylglycerol + H2O <=> CMP + Phosphatidate (R01797, EC 3.6.1.26). Catalysed by CDP-diacylglycerol pyrophosphatase: A8A57_21135.
* CDP-diacylglycerol => Phosphatidylglycerophosphate. CDP-diacylglycerol + sn-Glycerol 3-phosphate <=> CMP + Phosphatidylglycerophosphate (R01801, EC 2.7.8.5). Catalysed by CDP-diacylglycerol---glycerol-3-phosphate 3-phosphatidyltransferase: A8A57_13280.
* Phosphatidylglycerophosphate => Phosphatidylglycerol. Phosphatidylglycerophosphate + H2O <=> Phosphatidylglycerol + Orthophosphate (R02029, EC 3.1.3.27). Catalysed by phosphatidylglycerophosphatase B: A8A57_11760; phosphatidylglycerophosphatase C: A8A57_15715.
* Phosphatidylglycerol => Cardiolipin. 2 Phosphatidylglycerol <=> Cardiolipin + Glycerol (R07390, EC 2.7.8.-). Catalysed by cardiolipin synthase A/B: A8A57_06845, A8A57_11960.
* Phosphatidylglycerol => Cardiolipin. Phosphatidylglycerol + Phosphatidylethanolamine <=> Cardiolipin + Ethanolamine (R11062, EC 2.7.8.-). Catalysed by cardiolipin synthase C: A8A57_08190.

[Other genes on the map]
* A8A57_20665: lysophospholipase [K01048; EC 3.1.1.5]

The pathway described above: Glycerophospholipid metabolism - Lelliottia amnigena
KEGG pathway laz00564
Class: Metabolism > Lipid metabolism

[Modules complete in this genome]
* Phosphatidylethanolamine (PE) biosynthesis, PA => PS => PE (M00093)
